Organism: Elysia chlorotica. Proteins placed by automatic annotation (unreviewed entries).

Member: Delta(14)-sterol reductase (EC 1.3.1.70). Genes: EGW08_011701 (A0A3S0ZQQ3)
  4,4-dimethyl-5alpha-cholesta-8,24-dien-3beta-ol + NADP(+) = 4,4-dimethyl-5alpha-cholesta-8,14,24-trien-3beta-ol + NADPH + H(+) [RHEA:18561]
  5alpha-cholest-8,14-dien-3beta-ol + NADPH + H(+) = 5alpha-cholest-8-en-3beta-ol + NADP(+) [RHEA:46456]
  4,4-dimethyl-8,14-cholestadien-3beta-ol + NADPH + H(+) = 4,4-dimethyl-5alpha-cholest-8-en-3beta-ol + NADP(+) [RHEA:46812]
Member: diphosphomevalonate decarboxylase (EC 4.1.1.33). Genes: EGW08_000208 (A0A3S1A6S6)
  (R)-5-diphosphomevalonate + ATP = isopentenyl diphosphate + ADP + CO2 + phosphate [RHEA:23732]
Member: 7-dehydrocholesterol reductase (EC 1.3.1.21). Genes: EGW08_002104 (A0A433U8J5)
  cholesterol + NADP(+) = 7-dehydrocholesterol + NADPH + H(+) [RHEA:23984]
  7-dehydrodesmosterol + NADPH + H(+) = desmosterol + NADP(+) [RHEA:46740]

Pathway: cholesterol biosynthesis (steroid biosynthesis) in Elysia chlorotica.
